Virion - Herpesvirus - Argiope bruennichi (wasp spider)
KEGG pathway abru03266
Organism: Argiope bruennichi (wasp spider) (Eukaryotes > Animals > other Arthropods > Chelicerates)
Projected from a reference pathway through KEGG orthologs, so not all of it need apply to this organism.
Class: Genetic Information Processing > Information processing in viruses

[Genes]
- Ide (129960082): insulin-degrading enzyme-like [K01408; EC 3.4.24.56]
- Lerp (129976551): cation-independent mannose-6-phosphate receptor-like isoform X1 [K06564]
